Organism: Oenanthe oenanthe. Proteins placed by automatic annotation (unreviewed entries).

Member: phosphoenolpyruvate carboxykinase (GTP) (EC 4.1.1.32). Genes: Pck1 (OENOEN_R12670, A0A7L1E0F2)
  oxaloacetate + GTP = phosphoenolpyruvate + GDP + CO2 [RHEA:10388]
  L-seryl-[protein] + GTP = O-phospho-L-seryl-[protein] + GDP + H(+) [RHEA:64020]
Member: fructose-bisphosphatase (EC 3.1.3.11). Genes: Fbp1 (OENOEN_R08377, A0A7L1EKT5), Fbp2 (OENOEN_R08378, A0A7L1EL47)
  beta-D-fructose 1,6-bisphosphate + H2O = beta-D-fructose 6-phosphate + phosphate [RHEA:11064]
Member: glucose-6-phosphatase (EC 3.1.3.9). Genes: G6pc (OENOEN_R04450, A0A7L1DSK8), G6pc2 (OENOEN_R10810, A0A7L1E4P1)
  D-glucose 6-phosphate + H2O = D-glucose + phosphate [RHEA:16689]
Member: triose-phosphate isomerase (EC 5.3.1.1); methylglyoxal synthase (EC 4.2.3.3). Genes: Tpi1 (OENOEN_R05934, A0A7L1E198)
  D-glyceraldehyde 3-phosphate = dihydroxyacetone phosphate [RHEA:18585]
  dihydroxyacetone phosphate = methylglyoxal + phosphate [RHEA:17937]

Pathway: gluconeogenesis (carbohydrate biosynthesis) in Oenanthe oenanthe.
